# Pantothenate and CoA biosynthesis - Streptococcus mitis
KEGG pathway smb00770
Organism: Streptococcus mitis (Prokaryotes > Bacteria > Bacilli > Streptococcus)
The steps and any description are KEGG's general ones. This genome's genes are matched to them by orthology.
Class: Metabolism > Metabolism of cofactors and vitamins

Coenzyme A biosynthesis, pantothenate => CoA (module M00120, complete in this genome):
(1) Pantothenate => D-4'-Phosphopantothenate. ATP + Pantothenate <=> ADP + D-4'-Phosphopantothenate (R03018, EC 2.7.1.33). Catalysed by type I pantothenate kinase: coaA (smi_0883).
(2) D-4'-Phosphopantothenate => (R)-4'-Phosphopantothenoyl-L-cysteine. CTP + D-4'-Phosphopantothenate + L-Cysteine <=> CMP + Diphosphate + (R)-4'-Phosphopantothenoyl-L-cysteine (R04231, EC 6.3.2.5). Catalysed by phosphopantothenate---cysteine ligase (CTP): smi_1193.
(3) (R)-4'-Phosphopantothenoyl-L-cysteine => Pantetheine 4'-phosphate. (R)-4'-Phosphopantothenoyl-L-cysteine <=> Pantetheine 4'-phosphate + CO2 (R03269, EC 4.1.1.36). Catalysed by phosphopantothenoylcysteine decarboxylase: smi_1194.
(4) Pantetheine 4'-phosphate <=> Dephospho-CoA. ATP + Pantetheine 4'-phosphate <=> Diphosphate + Dephospho-CoA (R03035, EC 2.7.7.3). Catalysed by pantetheine-phosphate adenylyltransferase: kdtB (smi_0315).
(5) Dephospho-CoA => CoA. ATP + Dephospho-CoA <=> ADP + CoA (R00130, EC 2.7.1.24). Catalysed by dephospho-CoA kinase: coaE (smi_0972).

Further reactions:
* L-Valine <=> 3-Methyl-2-oxobutanoic acid. L-Valine + 2-Oxoglutarate <=> 3-Methyl-2-oxobutanoic acid + L-Glutamate (R01214, EC 2.6.1.42). Catalysed by branched-chain amino acid aminotransferase: ilvE (smi_0906).
* CoA + Apo-[acyl-carrier protein] => Acyl-carrier protein + Adenosine 3',5'-bisphosphate. CoA + Apo-[acyl-carrier protein] <=> Adenosine 3',5'-bisphosphate + Acyl-carrier protein (R01625, EC 2.7.8.7). Catalysed by holo-[acyl-carrier protein] synthase: smi_0592.
* Pyruvate => (S)-2-Acetolactate. (S)-2-Acetolactate + CO2 <=> 2 Pyruvate (R00226, EC 2.2.1.6). Catalysed by acetolactate synthase I/II/III large subunit: ilvB (smi_1825); acetolactate synthase I/III small subunit: ilvN (smi_1824).
* (S)-2-Acetolactate => (R)-2,3-Dihydroxy-3-methylbutanoate. (R)-2,3-Dihydroxy-3-methylbutanoate + NADP+ <=> (S)-2-Acetolactate + NADPH + H+ (R04439, EC 1.1.1.86). Catalysed by ketol-acid reductoisomerase: ilvC (smi_1823).
* (R)-2,3-Dihydroxy-3-methylbutanoate => 3-Methyl-2-oxobutanoic acid. (R)-2,3-Dihydroxy-3-methylbutanoate <=> 3-Methyl-2-oxobutanoic acid + H2O (R04441, EC 4.2.1.9). Catalysed by dihydroxy-acid dehydratase: ilvD (smi_0113).
* Pantetheine => Pantetheine 4'-phosphate. ATP + Pantetheine <=> ADP + Pantetheine 4'-phosphate (R02971, EC 2.7.1.33). Catalysed by type I pantothenate kinase: coaA.
* N-((R)-Pantothenoyl)-L-cysteine => (R)-4'-Phosphopantothenoyl-L-cysteine. ATP + N-((R)-Pantothenoyl)-L-cysteine <=> ADP + (R)-4'-Phosphopantothenoyl-L-cysteine (R04391, EC 2.7.1.33). Catalysed by type I pantothenate kinase: coaA.

Modules complete in this genome:
* Valine/isoleucine biosynthesis, pyruvate => valine / 2-oxobutanoate => isoleucine (M00019)
* Coenzyme A biosynthesis, pantothenate => CoA (M00120)
